# Valine, leucine and isoleucine degradation - Plantactinospora sp. BB1
KEGG pathway plat00280
Organism: Plantactinospora sp. BB1 (Prokaryotes > Bacteria > Actinomycetota > Plantactinospora)
The steps and any description are KEGG's general ones. This genome's genes are matched to them by orthology.
Class: Metabolism > Amino acid metabolism

Leucine degradation, leucine => acetoacetate + acetyl-CoA (module M00036, partly present):
(1) L-Leucine <=> 4-Methyl-2-oxopentanoate. L-Leucine + 2-Oxoglutarate <=> 4-Methyl-2-oxopentanoate + L-Glutamate (R01090, EC 2.6.1.42). Catalysed by branched-chain amino acid aminotransferase: C6W10_13505.
(2) 4-Methyl-2-oxopentanoate + Enzyme N6-(lipoyl)lysine => [Dihydrolipoyllysine-residue (2-methylpropanoyl)transferase] S-(3-methylbutanoyl)dihydrolipoyllysine. 4-Methyl-2-oxopentanoate + Thiamin diphosphate <=> 3-Methyl-1-hydroxybutyl-ThPP + CO2 (R07601, EC 1.2.4.4). Catalysed by 2-oxoisovalerate dehydrogenase E1 component subunit alpha: pdhA (C6W10_30755); 2-oxoisovalerate dehydrogenase E1 component subunit beta: C6W10_30750; 2-oxoisovalerate dehydrogenase E1 component: C6W10_27380. Then: 3-Methyl-1-hydroxybutyl-ThPP + Enzyme N6-(lipoyl)lysine <=> [Dihydrolipoyllysine-residue (2-methylpropanoyl)transferase] S-(3-methylbutanoyl)dihydrolipoyllysine + Thiamin diphosphate (R07602, EC 1.2.4.4). Catalysed by 2-oxoisovalerate dehydrogenase E1 component subunit alpha: pdhA; 2-oxoisovalerate dehydrogenase E1 component subunit beta: C6W10_30750; 2-oxoisovalerate dehydrogenase E1 component: C6W10_27380.
(3) [Dihydrolipoyllysine-residue (2-methylpropanoyl)transferase] S-(3-methylbutanoyl)dihydrolipoyllysine => 3-Methylbutanoyl-CoA + Enzyme N6-(dihydrolipoyl)lysine. 3-Methylbutanoyl-CoA + Enzyme N6-(dihydrolipoyl)lysine <=> CoA + [Dihydrolipoyllysine-residue (2-methylpropanoyl)transferase] S-(3-methylbutanoyl)dihydrolipoyllysine (R04097, EC 2.3.1.168). Catalysed by 2-oxoisovalerate dehydrogenase E2 component (dihydrolipoyl transacylase): C6W10_30745.
(4) Enzyme N6-(dihydrolipoyl)lysine => Enzyme N6-(lipoyl)lysine. Enzyme N6-(dihydrolipoyl)lysine + NAD+ <=> Enzyme N6-(lipoyl)lysine + NADH + H+ (R07618, EC 1.8.1.4). Catalysed by dihydrolipoyl dehydrogenase: lpdA (C6W10_26985).
(5) From the product of step 3: 3-Methylbutanoyl-CoA => 3-Methylcrotonyl-CoA. 3-Methylbutanoyl-CoA + FAD <=> 3-Methylcrotonyl-CoA + FADH2 (R04095, EC 1.3.8.7). Catalysed by acyl-CoA dehydrogenase: C6W10_01905, C6W10_07075, C6W10_15530.
(6) 3-Methylcrotonyl-CoA => 3-Methylglutaconyl-CoA. Reaction R04138. No gene is listed for this step.
(7) 3-Methylglutaconyl-CoA <=> (S)-3-Hydroxy-3-methylglutaryl-CoA. Reaction R02085. No gene is listed for this step.
(8) (S)-3-Hydroxy-3-methylglutaryl-CoA => Acetoacetate. (S)-3-Hydroxy-3-methylglutaryl-CoA <=> Acetyl-CoA + Acetoacetate (R01360, EC 4.1.3.4). Catalysed by hydroxymethylglutaryl-CoA lyase: C6W10_34500.

Further reactions:
Propanoyl-CoA => (S)-Methylmalonyl-CoA. ATP + Propanoyl-CoA + HCO3- <=> ADP + Orthophosphate + (S)-Methylmalonyl-CoA (R01859, EC 6.4.1.3). Catalysed by acetyl-CoA/propionyl-CoA/long-chain acyl-CoA carboxylase, biotin carboxylase, biotin carboxyl carrier protein: C6W10_09800; propionyl-CoA/long-chain acyl-CoA carboxylase carboxyl transferase subunit: C6W10_09880.
(S)-Methylmalonyl-CoA <=> (R)-Methylmalonyl-CoA. (R)-Methylmalonyl-CoA <=> (S)-Methylmalonyl-CoA (R02765, EC 5.1.99.1). Catalysed by methylmalonyl-CoA/ethylmalonyl-CoA epimerase: mce (C6W10_22780).
(R)-Methylmalonyl-CoA <=> Succinyl-CoA (R00833, EC 5.4.99.2). Catalysed by methylmalonyl-CoA mutase, N-terminal domain: C6W10_09730.
3-Methyl-2-oxobutanoic acid + Thiamin diphosphate => 2-Methyl-1-hydroxypropyl-ThPP. 3-Methyl-2-oxobutanoic acid + Thiamin diphosphate <=> 2-Methyl-1-hydroxypropyl-ThPP + CO2 (R07599, EC 1.2.4.4). Catalysed by 2-oxoisovalerate dehydrogenase E1 component subunit alpha: pdhA; 2-oxoisovalerate dehydrogenase E1 component subunit beta: C6W10_30750; 2-oxoisovalerate dehydrogenase E1 component: C6W10_27380.
2-Methyl-1-hydroxypropyl-ThPP + Enzyme N6-(lipoyl)lysine <=> [Dihydrolipoyllysine-residue (2-methylpropanoyl)transferase] S-(2-methylpropanoyl)dihydrolipoyllysine + Thiamin diphosphate (R07600, EC 1.2.4.4). Catalysed by 2-oxoisovalerate dehydrogenase E1 component subunit alpha: pdhA; 2-oxoisovalerate dehydrogenase E1 component subunit beta: C6W10_30750; 2-oxoisovalerate dehydrogenase E1 component: C6W10_27380.
(S)-3-Methyl-2-oxopentanoic acid + Thiamin diphosphate => 2-Methyl-1-hydroxybutyl-ThPP. (S)-3-Methyl-2-oxopentanoic acid + Thiamin diphosphate <=> 2-Methyl-1-hydroxybutyl-ThPP + CO2 (R07603, EC 1.2.4.4). Catalysed by 2-oxoisovalerate dehydrogenase E1 component subunit alpha: pdhA; 2-oxoisovalerate dehydrogenase E1 component subunit beta: C6W10_30750; 2-oxoisovalerate dehydrogenase E1 component: C6W10_27380.
Enzyme N6-(lipoyl)lysine + 2-Methyl-1-hydroxybutyl-ThPP => [Dihydrolipoyllysine-residue (2-methylpropanoyl)transferase] S-(2-methylbutanoyl)dihydrolipoyllysine + Thiamin diphosphate. 2-Methyl-1-hydroxybutyl-ThPP + Enzyme N6-(lipoyl)lysine <=> [Dihydrolipoyllysine-residue (2-methylpropanoyl)transferase] S-(2-methylbutanoyl)dihydrolipoyllysine + Thiamin diphosphate (R07604, EC 1.2.4.4). Catalysed by 2-oxoisovalerate dehydrogenase E1 component subunit alpha: pdhA; 2-oxoisovalerate dehydrogenase E1 component subunit beta: C6W10_30750; 2-oxoisovalerate dehydrogenase E1 component: C6W10_27380.
[Dihydrolipoyllysine-residue (2-methylpropanoyl)transferase] S-(2-methylbutanoyl)dihydrolipoyllysine => (S)-2-Methylbutanoyl-CoA + Enzyme N6-(dihydrolipoyl)lysine. (S)-2-Methylbutanoyl-CoA + Enzyme N6-(dihydrolipoyl)lysine <=> CoA + [Dihydrolipoyllysine-residue (2-methylpropanoyl)transferase] S-(2-methylbutanoyl)dihydrolipoyllysine (R03174, EC 2.3.1.168). Catalysed by 2-oxoisovalerate dehydrogenase E2 component (dihydrolipoyl transacylase): C6W10_30745.
(S)-2-Methylbutanoyl-CoA => 2-Methylbut-2-enoyl-CoA. (S)-2-Methylbutanoyl-CoA + Acceptor <=> 2-Methylbut-2-enoyl-CoA + Reduced acceptor (R03172, EC 1.3.8.5, 1.3.8.7). Catalysed by acyl-CoA dehydrogenase: C6W10_01905, C6W10_07075, C6W10_15530; short-chain 2-methylacyl-CoA dehydrogenase: C6W10_34475.
2-Methylbut-2-enoyl-CoA => (2S,3S)-3-Hydroxy-2-methylbutanoyl-CoA. (2S,3S)-3-Hydroxy-2-methylbutanoyl-CoA <=> 2-Methylbut-2-enoyl-CoA + H2O (R04204, EC 4.2.1.17). Catalysed by enoyl-CoA hydratase: C6W10_13080.
2-Methylacetoacetyl-CoA => Propanoyl-CoA + Acetyl-CoA. Propanoyl-CoA + Acetyl-CoA <=> CoA + 2-Methylacetoacetyl-CoA (R00927, EC 2.3.1.16). Catalysed by acetyl-CoA acyltransferase: C6W10_15280, C6W10_34050.
Acetyl-CoA <=> Acetoacetyl-CoA. 2 Acetyl-CoA <=> CoA + Acetoacetyl-CoA (R00238, EC 2.3.1.16, 2.3.1.9). Catalysed by acetyl-CoA C-acetyltransferase: C6W10_22775, C6W10_23605, C6W10_31025; acetyl-CoA acyltransferase: C6W10_15280, C6W10_34050.
[Dihydrolipoyllysine-residue (2-methylpropanoyl)transferase] S-(2-methylpropanoyl)dihydrolipoyllysine => 2-Methylpropanoyl-CoA + Enzyme N6-(dihydrolipoyl)lysine. 2-Methylpropanoyl-CoA + Enzyme N6-(dihydrolipoyl)lysine <=> CoA + [Dihydrolipoyllysine-residue (2-methylpropanoyl)transferase] S-(2-methylpropanoyl)dihydrolipoyllysine (R02662, EC 2.3.1.168). Catalysed by 2-oxoisovalerate dehydrogenase E2 component (dihydrolipoyl transacylase): C6W10_30745.
2-Methylpropanoyl-CoA => 2-Methylprop-2-enoyl-CoA. 2-Methylpropanoyl-CoA + Acceptor <=> 2-Methylprop-2-enoyl-CoA + Reduced acceptor (R02661, EC 1.3.8.5, 1.3.8.7). Catalysed by acyl-CoA dehydrogenase: C6W10_01905, C6W10_07075, C6W10_15530; short-chain 2-methylacyl-CoA dehydrogenase: C6W10_34475.
2-Methylprop-2-enoyl-CoA => (S)-3-Hydroxyisobutyryl-CoA. 2-Methylprop-2-enoyl-CoA + H2O <=> (S)-3-Hydroxyisobutyryl-CoA (R04224, EC 4.2.1.17). Catalysed by enoyl-CoA hydratase: C6W10_13080.
(S)-3-Hydroxyisobutyrate <=> (S)-Methylmalonate semialdehyde. (S)-3-Hydroxyisobutyrate + NAD+ <=> (S)-Methylmalonate semialdehyde + NADH + H+ (R05066, EC 1.1.1.31). Catalysed by 3-hydroxyisobutyrate dehydrogenase: C6W10_01735.
(S)-Methylmalonate semialdehyde => Methylmalonate. (S)-Methylmalonate semialdehyde + NAD+ + H2O <=> Methylmalonate + NADH + H+ (R03869, EC 1.2.1.3). Catalysed by aldehyde dehydrogenase (NAD+): C6W10_09700, C6W10_21140.
3-Methylcrotonyl-CoA <=> 3-Hydroxyisovaleryl-CoA. 3-Hydroxyisovaleryl-CoA <=> 3-Methylcrotonyl-CoA + H2O (R04137, EC 4.2.1.17). Catalysed by enoyl-CoA hydratase: C6W10_13080.
Acetoacetate => Acetoacetyl-CoA. ATP + Acetoacetate + CoA <=> AMP + Diphosphate + Acetoacetyl-CoA (R01357, EC 6.2.1.16). Catalysed by acetoacetyl-CoA synthetase: C6W10_23415.
L-Valine <=> 3-Methyl-2-oxobutanoic acid. L-Valine + 2-Oxoglutarate <=> 3-Methyl-2-oxobutanoic acid + L-Glutamate (R01214, EC 2.6.1.42). Catalysed by branched-chain amino acid aminotransferase: C6W10_13505.
L-Valine <=> 3-Methyl-2-oxobutanoic acid. L-Valine + H2O + NAD+ <=> 3-Methyl-2-oxobutanoic acid + Ammonia + NADH + H+ (R01434, EC 1.4.1.23). Catalysed by valine dehydrogenase (NAD+): C6W10_31115.
2-Methyl-3-oxopropanoate => Propanoyl-CoA. 2-Methyl-3-oxopropanoate + CoA + NAD+ <=> Propanoyl-CoA + CO2 + NADH + H+ (R00922, EC 1.2.1.27). Catalysed by malonate-semialdehyde dehydrogenase (acetylating) / methylmalonate-semialdehyde dehydrogenase: mmsA (C6W10_18925).
L-Isoleucine <=> (S)-3-Methyl-2-oxopentanoic acid. L-Isoleucine + 2-Oxoglutarate <=> (S)-3-Methyl-2-oxopentanoic acid + L-Glutamate (R02199, EC 2.6.1.42). Catalysed by branched-chain amino acid aminotransferase: C6W10_13505.
